Glyoxylate and dicarboxylate metabolism in Bradyrhizobium erythrophlei GAS138
Subsystem of EMBL GEMs Bradyrhizobium erythrophlei GAS138, a genome-scale metabolic model of Bradyrhizobium erythrophlei GAS138. It holds 3 reactions and 6 genes.
The model file names no subsystems; reactions are grouped by the subsystem or pathway that their identifiers have in BiGG, VMH, KEGG or MetaCyc, so a group may be only a fragment of its pathway.

reaction | equation | compartment | EC | gene rule | PMID
GLYCTO1: Glycolate oxidase | Glycolate + O2 -> Glyoxylate + Hydrogen peroxide | cytosol | 1.1.3.15 | WP_079604494.1 or (WP_079605195.1 and WP_079605196.1 and WP_079605198.1) | -
GLXO1: Glyoxylate oxidase | Glyoxylate + H2O + NAD+ -> 2 H+ + NADH + Oxalate | cytosol | - | WP_079600099.1 | -
SPT_syn: Serine-glyoxilate aminotransferase | Glyoxylate + L-Serine <-> Glycine + Hydroxypyruvate | cytosol | 2.6.1.45 | WP_079606890.1 | -